Fructose and mannose metabolism - Kwoniella botswanensis
KEGG pathway kbo00051
Organism: Kwoniella botswanensis (Eukaryotes > Fungi > Basidiomycetes > Tremellomycetes)
The steps and any description are KEGG's general ones. This genome's genes are matched to them by orthology.
Only part of this genome's gene assignments is listed here.
Class: Metabolism > Carbohydrate metabolism

## GDP-Man biosynthesis, Man => GDP-Man (module M01015, complete in this genome)
1. D-Mannose => D-Mannose 6-phosphate. ATP + D-Mannose <=> ADP + D-Mannose 6-phosphate (R01326, EC 2.7.1.1). Catalysed by hexokinase: L199_001033 (90012020), L199_008222 (90019206).
2. D-Mannose 6-phosphate <=> D-Mannose 1-phosphate (R01818, EC 5.4.2.8). Catalysed by phosphomannomutase: L199_000581 (90011568).
3. D-Mannose 1-phosphate => GDP-mannose. GTP + D-Mannose 1-phosphate <=> Diphosphate + GDP-mannose (R00885, EC 2.7.7.13). Catalysed by mannose-1-phosphate guanylyltransferase: L199_001534 (90012521).

## Further reactions
D-Fructose => D-Fructose 6-phosphate. ATP + D-Fructose <=> ADP + D-Fructose 6-phosphate (R00760, EC 2.7.1.1). Catalysed by hexokinase: L199_001033, L199_008222.
D-Fructose 1,6-bisphosphate => D-Fructose 6-phosphate. D-Fructose 1,6-bisphosphate + H2O <=> D-Fructose 6-phosphate + Orthophosphate (R00762, EC 3.1.3.11). Catalysed by fructose-1,6-bisphosphatase I: L199_006083 (90017067).
D-Fructose 1,6-bisphosphate <=> D-Glyceraldehyde 3-phosphate. D-Fructose 1,6-bisphosphate <=> Glycerone phosphate + D-Glyceraldehyde 3-phosphate (R01068, EC 4.1.2.13). Catalysed by fructose-bisphosphate aldolase, class II: L199_008607 (90019591).
D-Glyceraldehyde 3-phosphate <=> Glycerone phosphate (R01015, EC 5.3.1.1). Catalysed by triosephosphate isomerase (TIM): L199_006372 (90017356).
D-Fructose 1-phosphate <=> Glycerone phosphate + D-Glyceraldehyde (R02568, EC 4.1.2.13). Catalysed by fructose-bisphosphate aldolase, class II: L199_008607.
D-Glyceraldehyde => D-Glyceraldehyde 3-phosphate. ATP + D-Glyceraldehyde <=> ADP + D-Glyceraldehyde 3-phosphate (R01059, EC 2.7.1.28). Catalysed by triose/dihydroxyacetone kinase / FAD-AMP lyase (cyclizing): L199_000501 (90011488), L199_001520 (90012507).
L-Rhamnofuranose => L-Rhamnono-1,4-lactone. L-Rhamnofuranose + NAD+ <=> L-Rhamnono-1,4-lactone + NADH + H+ (R03942, EC 1.1.1.173). Catalysed by L-rhamnose 1-dehydrogenase: L199_007967 (90018951).
L-Rhamnonate => 2-Dehydro-3-deoxy-L-rhamnonate. L-Rhamnonate <=> 2-Dehydro-3-deoxy-L-rhamnonate + H2O (R03774, EC 4.2.1.90). Catalysed by L-rhamnonate dehydratase: L199_007966 (90018950).
D-Sorbitol <=> D-Fructose. D-Sorbitol + NAD+ <=> D-Fructose + NADH + H+ (R00875, EC 1.1.1.14). Catalysed by L-iditol 2-dehydrogenase: L199_007521 (90018505).
D-Allose 6-phosphate <=> D-Allulose 6-phosphate (R09030, EC 5.3.1.6). Catalysed by ribose 5-phosphate isomerase B: L199_001519 (90012506).
L-Rhamnose => L-Rhamnono-1,4-lactone. L-Rhamnose + NADP+ <=> L-Rhamnono-1,4-lactone + NADPH + H+ (R10788, EC 1.1.1.377, 1.1.1.378). Catalysed by L-rhamnose 1-dehydrogenase: L199_007967.
L-Rhamnose => L-Rhamnono-1,4-lactone. L-Rhamnose + NAD+ <=> L-Rhamnono-1,4-lactone + NADH + H+ (R10995, EC 1.1.1.378). Catalysed by L-rhamnose 1-dehydrogenase: L199_007967.

## Modules complete in this genome
GDP-Man biosynthesis, Man => GDP-Man (M01015)
GDP-Man biosynthesis, Fru-6P => GDP-Man (M01000)
